phaeogem Pylaiella littoralis: phosphatidylcholine biosynthesis I
Organism: Pylaiella littoralis
3 reactions and 12 genes.

1. choline kinase (CHOLINE-KINASE-RXN)
   choline + ATP -> H+ + phosphocholine + ADP  (cytosol)
   Genes: (P_littoralis_Contig66_62_1) or (P_littoralis_Contig64_131_3) or (P_littoralis_Contig623_38_1) or (P_littoralis_Contig161_56_2) or (P_littoralis_Contig193_73_4)

2. CTP:choline-phosphate cytidylyltransferase (2.7.7.15-RXN)
   CTP + phosphocholine + H+ -> CDP-choline + diphosphate  (cytosol)
   Genes: (P_littoralis_Contig132_39_1) or (P_littoralis_Contig1_28_4)

3. diacylglycerol cholinephosphotransferase (RXN-5781)
   a 1,2-diacyl-sn-glycerol + CDP-choline <-> a phosphatidylcholine + CMP + H+  (cytosol)
   Genes: (P_littoralis_Contig593_1_1) or (P_littoralis_Contig406_5_11) or (P_littoralis_Contig244_68_2) or (P_littoralis_Contig21_222_2) or (P_littoralis_Contig593_1_1 and P_littoralis_Contig406_5_11) or (P_littoralis_Contig347_32_1)

Genes: P_littoralis_Contig132_39_1, P_littoralis_Contig1_28_4, P_littoralis_Contig66_62_1, P_littoralis_Contig64_131_3, P_littoralis_Contig623_38_1, P_littoralis_Contig161_56_2, P_littoralis_Contig193_73_4, P_littoralis_Contig593_1_1, P_littoralis_Contig406_5_11, P_littoralis_Contig244_68_2, P_littoralis_Contig21_222_2, P_littoralis_Contig347_32_1